Organism: Thioflexithrix psekupsensis. Proteins placed by automatic annotation (unreviewed entries).

Sub-pathway: adenosylcobalamin from cob(II)yrinate a,c-diamide
Step 2 of 7: corrinoid adenosyltransferase (EC 2.5.1.17). Genes: TPSD3_02025 (A0A251XB56)
  2 cob(II)alamin + reduced [electron-transfer flavoprotein] + 2 ATP = 2 adenosylcob(III)alamin + 2 triphosphate + oxidized [electron-transfer flavoprotein] + 3 H(+) [RHEA:28671]
  2 cob(II)yrinate a,c diamide + reduced [electron-transfer flavoprotein] + 2 ATP = 2 adenosylcob(III)yrinate a,c-diamide + 2 triphosphate + oxidized [electron-transfer flavoprotein] + 3 H(+) [RHEA:11528]

Sub-pathway: precorrin-2 from uroporphyrinogen III
Step 1 of 1: uroporphyrinogen-III C-methyltransferase (EC 2.1.1.107); precorrin-2 dehydrogenase (EC 1.3.1.76); sirohydrochlorin ferrochelatase (EC 4.99.1.4). Genes: cysG (TPSD3_02380, A0A251XBV0)
  uroporphyrinogen III + 2 S-adenosyl-L-methionine = precorrin-2 + 2 S-adenosyl-L-homocysteine + H(+) [RHEA:32459]
  precorrin-2 + NAD(+) = sirohydrochlorin + NADH + 2 H(+) [RHEA:15613]
  siroheme + 2 H(+) = sirohydrochlorin + Fe(2+) [RHEA:24360]

Pathway: adenosylcobalamin biosynthesis (cofactor biosynthesis) in Thioflexithrix psekupsensis.
